Glyoxylate cycle in Sulfobacillus harzensis

Class: Carbohydrate metabolism. Proteins placed by automatic annotation (unreviewed entries).

Sub-pathway: (S)-malate from isocitrate
Step 2 of 2: malate synthase (EC 2.3.3.9). Genes: aceB (HIJ39_16140, A0A7Y0Q4C7)
  glyoxylate + acetyl-CoA + H2O = (S)-malate + CoA + H(+) [RHEA:18181]
